Clusters of the STRING functional association network
Organism: Aneurinibacillus aneurinilyticus ATCC 12856
Each line gives the genes, then the name.

ERI10860.1, ERI10763.1, ERI10488.1, ERI10079.1, ERI10082.1, dnaG, ERI09348.1, topA, polC, ERI08969.1, mfd, ERI08790.1, ERI08694.1, ligA, ERI08600.1, polA, mutL, mutS, asnS, dinG, uvrC, ERI07971.1, ERI07641.1, sbcD, ERI07270.1, ERI06873.1, dnaX, ERI05045.1, ERI04853.1, ERI04875.1, uvrA, uvrB, ERI04306.1, ERI03954.1 -> Nucleotide excision repair, and DNA-directed DNA polymerase activity
ERI11196.1, ERI10410.1, ERI10411.1, ERI10412.1, ERI10311.1, ERI10312.1, ERI10204.1, ERI08982.1, ERI07783.1, ERI07784.1, ERI07414.1 -> Mostly uncharacterized, incl. AzlC protein, and Transcription regulator HTH-like
ERI10410.1, ERI10411.1, ERI10412.1, ERI07783.1, ERI07784.1 -> Transcription regulator HTH-like, and EamA domain
ERI10763.1, ERI10079.1, ERI10082.1, ERI09348.1, topA, ERI08969.1, mfd, ERI08694.1, ligA, polA, mutL, mutS, asnS, dinG, uvrC, ERI07641.1, sbcD, ERI07270.1, ERI06873.1, ERI05045.1, ERI04875.1, uvrA, uvrB, ERI04306.1, ERI03954.1 -> Nucleotide excision repair, and DNA topoisomerase, type IA, active site
ERI11466.1, ERI11358.1, ERI10033.1, ERI09867.1, ERI06880.1, ERI05457.1 -> DNA-binding HTH domain, TetR-type
ERI10079.1, topA, polA, mutL, mutS, asnS, ERI07641.1, sbcD, ERI07270.1, ERI06873.1, ERI04875.1, ERI04306.1, ERI03954.1 -> Mixed, incl. 5-3 exonuclease, and DNA topoisomerase, type IA, active site
ERI11602.1, ERI11603.1, ERI11604.1, ERI11599.1, ERI11600.1, ERI11601.1 -> Mixed, incl. Ketopantoate reductase PanE/ApbA, and Transposase activity
ERI11861.1, ERI11862.1, ERI11863.1, ERI11865.1, ERI07176.1, ERI07177.1, ERI06814.1 -> Mixed, incl. Fido-like domain superfamily, and CAAX prenyl protease 2, MmRce1-like
polA, asnS, ERI07641.1, sbcD, ERI07270.1 -> 5-3 exonuclease, and tRNA synthetases class II (D, K and N)
ERI11747.1, ERI11742.1, ERI11645.1, ERI11646.1, ERI11614.1, ERI11593.1, ERI11594.1, ERI11461.1, ERI11462.1, ERI11464.1, ERI11126.1, ERI11127.1, ERI11058.1, ERI11059.1, ERI10764.1, ERI10751.1, ERI10752.1, ERI10426.1, ERI10372.1, ERI10359.1, ERI10202.1, ERI10203.1, ERI10194.1, ERI10026.1, ERI09670.1, ERI09671.1, ERI09672.1, ERI08853.1, ERI08854.1, ERI08855.1, ERI08856.1, ERI08857.1, ERI08396.1, ERI08398.1, ERI07863.1, ERI07444.1, ERI07415.1, ERI07416.1, ERI07417.1, ERI07418.1, ERI07419.1, ERI07420.1, ERI07421.1, ERI07422.1, ERI06973.1, ERI06974.1, ERI06975.1, ERI06976.1, ERI06375.1, ERI06376.1, ERI04309.1 -> Mostly uncharacterized, incl. ArsR-like helix-turn-helix domain, and Activator of Hsp90 ATPase homolog 1-like protein
ERI11747.1, ERI11742.1, ERI11614.1, ERI11593.1, ERI11594.1, ERI11461.1, ERI11462.1, ERI11464.1, ERI11126.1, ERI11127.1, ERI11058.1, ERI11059.1, ERI10764.1, ERI10426.1, ERI10359.1, ERI10202.1, ERI10203.1, ERI10194.1, ERI10026.1, ERI08853.1, ERI08854.1, ERI08855.1, ERI08856.1, ERI08857.1, ERI07444.1, ERI07415.1, ERI07416.1, ERI07417.1, ERI07418.1, ERI07419.1, ERI07420.1, ERI07421.1, ERI07422.1, ERI06973.1, ERI06974.1, ERI06975.1, ERI06976.1 -> Mostly uncharacterized, incl. Activator of Hsp90 ATPase homolog 1-like protein, and Protein PafC
ERI11747.1, ERI11742.1, ERI11614.1, ERI11461.1, ERI11462.1, ERI11464.1, ERI11058.1, ERI11059.1, ERI10764.1, ERI10426.1, ERI10359.1, ERI10194.1, ERI10026.1, ERI07444.1, ERI07415.1, ERI07416.1, ERI07417.1, ERI07418.1, ERI07419.1, ERI07420.1, ERI07421.1, ERI07422.1, ERI06973.1, ERI06974.1, ERI06975.1, ERI06976.1 -> Mostly uncharacterized, incl. Protein PafC, and MmyB-like transcription regulator ligand binding
ERI11747.1, ERI11742.1, ERI10426.1, ERI10359.1, ERI10194.1, ERI10026.1, ERI07415.1, ERI07416.1, ERI07417.1, ERI07418.1, ERI07419.1, ERI07420.1, ERI07421.1, ERI07422.1, ERI06973.1, ERI06974.1, ERI06975.1, ERI06976.1 -> Mixed, incl. MmyB-like transcription regulator ligand binding, and DNA-binding HTH domain, TetR-type, conserved site
ERI11747.1, ERI11742.1, ERI10426.1, ERI10359.1, ERI10194.1, ERI10026.1 -> Mixed, incl. MmyB-like transcription regulator ligand binding, and Coenzyme F420 binding
ERI07416.1, ERI07417.1, ERI07418.1, ERI07419.1, ERI07420.1, ERI07421.1, ERI07422.1 -> Mixed, incl. Transcription regulator, HTH DeoR-type, conserved site, and Enoyl-(Acyl carrier protein) reductase
ERI11614.1, ERI11461.1, ERI11462.1, ERI11464.1, ERI10764.1 -> Protein PafC, and Methylglyoxal metabolic process
ERI11593.1, ERI11594.1, ERI11126.1, ERI11127.1, ERI10202.1, ERI10203.1, ERI08853.1, ERI08854.1, ERI08855.1, ERI08856.1, ERI08857.1 -> Mixed, incl. Activator of Hsp90 ATPase homolog 1-like protein, and Helix_turn_helix, Arsenical Resistance Operon Repressor
ERI11593.1, ERI11594.1, ERI11126.1, ERI11127.1, ERI08855.1, ERI08856.1 -> Activator of Hsp90 ATPase homolog 1-like protein, and Helix_turn_helix, Arsenical Resistance Operon Repressor
ERI11645.1, ERI11646.1, ERI10751.1, ERI10752.1, ERI10372.1, ERI09670.1, ERI09671.1, ERI09672.1, ERI08396.1, ERI08398.1, ERI07863.1, ERI06375.1, ERI06376.1, ERI04309.1 -> Mixed, incl. Virulence activator alpha C-term, and Domain of unknown function DUF1232
ERI09670.1, ERI09671.1, ERI09672.1, ERI06375.1, ERI06376.1 -> Mixed, incl. Domain of unknown function DUF1232, and Transmembrane secretion effector
ERI10751.1, ERI10752.1, ERI08396.1, ERI08398.1, ERI07863.1, ERI04309.1 -> Mixed, incl. Virulence activator alpha C-term, and Helix-turn-helix
ERI10643.1, ERI10644.1, ERI10645.1, ERI05618.1, ERI05619.1, ERI05620.1, ERI05621.1 -> Mixed, incl. Protease binding, and Protein of unknown function DUF4870
ERI11605.1, ERI11606.1, ERI11607.1, ERI11376.1, ERI11377.1, ERI11378.1, ERI11379.1, ERI11380.1, ERI11381.1, ERI11382.1, ERI11383.1, ERI11384.1, ERI11385.1, ERI08917.1, ERI08918.1, ERI08920.1, ERI08921.1, ERI08922.1, ERI08923.1, ERI08924.1, ERI08925.1, ERI08926.1, ERI08249.1, ERI08250.1, ERI05474.1, ERI05475.1, ERI05476.1, ERI05455.1, ERI05456.1 -> Mixed, incl. Beta-lactamase, and Metal-dependent hydrolase
ERI11605.1, ERI11606.1, ERI11607.1, ERI08917.1, ERI08918.1, ERI08920.1, ERI08921.1, ERI08922.1, ERI08923.1, ERI08924.1, ERI08925.1, ERI08926.1, ERI08249.1, ERI08250.1, ERI05474.1, ERI05475.1, ERI05476.1, ERI05455.1, ERI05456.1 -> Mixed, incl. Beta-lactamase, and Alkaloid metabolic process
ERI11605.1, ERI11606.1, ERI11607.1, ERI08249.1, ERI08250.1, ERI05474.1, ERI05475.1, ERI05476.1, ERI05455.1, ERI05456.1 -> Beta-lactamase, and Alkaloid metabolic process
ERI11605.1, ERI11606.1, ERI11607.1, ERI05455.1, ERI05456.1 -> Beta-lactamase, and Transcription regulators MarR/SlyA-like
ERI08920.1, ERI08921.1, ERI08922.1, ERI08923.1, ERI08924.1 -> Mixed, incl. Peptidase M19, and RpiR-like, SIS domain
ERI11376.1, ERI11377.1, ERI11378.1, ERI11379.1, ERI11380.1, ERI11381.1, ERI11382.1, ERI11383.1, ERI11384.1, ERI11385.1 -> Mixed, incl. Spore germination protein GerPA/GerPF, and Cellular amide catabolic process
ERI11379.1, ERI11380.1, ERI11381.1, ERI11382.1, ERI11383.1 -> Cellular amide catabolic process, and Gluconate transporter
ERI11675.1, ERI10695.1, ERI10696.1, ERI10697.1, ERI10699.1, ERI10701.1, ERI10702.1 -> Mixed, incl. Nucleoplasm, and Nuclease-related domain
ERI11205.1, ERI11206.1, ERI11207.1, ERI11208.1, ERI09260.1, ERI09261.1, ERI09262.1, ERI09263.1, ERI09264.1, ERI09265.1, ERI09266.1, ERI08999.1, ERI09000.1, ERI09001.1, ERI09002.1 -> Mixed, incl. Acetyltransferase (GNAT) domain, and Protein of unknown function DUF421
ERI11205.1, ERI11206.1, ERI11207.1, ERI11208.1, ERI08999.1, ERI09000.1, ERI09001.1, ERI09002.1 -> Mixed, incl. Acetyltransferase (GNAT) domain, and EamA domain
ERI09260.1, ERI09261.1, ERI09262.1, ERI09263.1, ERI09264.1, ERI09265.1, ERI09266.1 -> Mixed, incl. Protein of unknown function DUF421, and UPF0702, alpha/beta domain superfamily
ERI11835.1, ERI11822.1, ERI11823.1, ERI11597.1, ERI11598.1, ERI11573.1, ERI11574.1, ERI11558.1, ERI11393.1, ERI11307.1, ERI11094.1, ERI11095.1, ERI11096.1, ERI10974.1, ERI10448.1, ERI10449.1, ERI10450.1, ERI10451.1, ERI10452.1, ERI10373.1, ERI10313.1, ERI10304.1, ERI08858.1, ERI08859.1, ERI08506.1, ERI08507.1, ERI08379.1, ERI08380.1, ERI08381.1, ERI08382.1, ERI08383.1, ERI08384.1, ERI08385.1, ERI08386.1, ERI08387.1, ERI07427.1, ERI06248.1, ERI06249.1, ERI05936.1, ERI04862.1, ERI04615.1, ERI04616.1, ERI03955.1, ERI03956.1, ERI03957.1, ERI03902.1, ERI03912.1 -> Mixed, incl. Helix_turn_helix gluconate operon transcriptional repressor, and EamA domain
ERI11835.1, ERI11822.1, ERI11823.1, ERI11573.1, ERI11574.1, ERI11393.1, ERI11307.1, ERI10974.1, ERI10313.1, ERI08507.1, ERI08379.1, ERI08380.1, ERI08381.1, ERI08382.1, ERI08383.1, ERI08384.1, ERI08385.1, ERI08386.1, ERI08387.1, ERI07427.1, ERI06248.1, ERI06249.1, ERI03955.1, ERI03956.1, ERI03957.1, ERI03902.1, ERI03912.1 -> Mixed, incl. Helix_turn_helix gluconate operon transcriptional repressor, and LysE type translocator
ERI11835.1, ERI11822.1, ERI11823.1, ERI11573.1, ERI11574.1, ERI11393.1, ERI10974.1, ERI10313.1, ERI08507.1, ERI07427.1, ERI06248.1, ERI06249.1, ERI03955.1, ERI03956.1, ERI03957.1, ERI03902.1, ERI03912.1 -> Helix_turn_helix gluconate operon transcriptional repressor, and EamA domain
ERI11835.1, ERI11822.1, ERI11823.1, ERI11573.1, ERI11574.1, ERI11393.1, ERI10974.1, ERI10313.1, ERI08507.1, ERI07427.1, ERI03912.1 -> Helix_turn_helix gluconate operon transcriptional repressor, and EamA domain
ERI11835.1, ERI10974.1, ERI10313.1, ERI08507.1, ERI03912.1 -> Helix_turn_helix gluconate operon transcriptional repressor
ERI11307.1, ERI08383.1, ERI08384.1, ERI08385.1, ERI08386.1, ERI08387.1 -> Mixed, incl. LysE type translocator, and B3/4 domain
ERI11597.1, ERI11598.1, ERI11558.1, ERI11094.1, ERI11095.1, ERI11096.1, ERI10448.1, ERI10449.1, ERI10450.1, ERI10451.1, ERI10452.1, ERI10373.1, ERI10304.1, ERI08858.1, ERI08859.1, ERI08506.1, ERI05936.1, ERI04862.1, ERI04615.1, ERI04616.1 -> Mixed, incl. EamA domain, and Response to amino acid
